Pathway: Streptomycin biosynthesis - Sediminibacterium planctonicum
KEGG pathway sedt00521
Organism: Sediminibacterium planctonicum (Prokaryotes > Bacteria > Bacteroidota > Sediminibacterium)
The steps and any description are KEGG's general ones. This genome's genes are matched to them by orthology.
Class: Metabolism > Biosynthesis of other secondary metabolites

Streptomycin is an aminocyclitol-aminoglycoside antibiotic produced by Streptomyces griseus. Streptomycin consists of aminocyclitol (streptidine), 6-deoxyhexose (streptose), and N-methyl-L-glucosamine moieties, which are formed by independent biosynthetic pathways. All of the moieties are derived from D-glucose. The streptidine moiety is synthesized via myo-inositol, which is then oxidized at C-1 and transaminated to give scyllo-inosamine. After phosphorylation, the compound is transamidinated by arginine. The same procedure is repeated at the C-3 position. The streptose moiety is made from D-glucose via a dTDP-glucose pathway. The exact biosynthetic route for the N-methyl-L-glucosamine moiety is unknown, though the biosynthetic gene cluster have been proposed.

dTDP-L-Rha biosynthesis, Glc-1P => dTDP-L-Rha (module M00793, complete in this genome)
1) D-Glucose 1-phosphate => dTDP-glucose. dTTP + D-Glucose 1-phosphate <=> Diphosphate + dTDP-glucose (R02328, EC 2.7.7.24). Catalysed by glucose-1-phosphate thymidylyltransferase: TEGAF0_13860, rfbA (TEGAF0_22750).
2) dTDP-glucose => dTDP-4-oxo-6-deoxy-D-glucose. dTDP-glucose <=> dTDP-4-oxo-6-deoxy-D-glucose + H2O (R06513, EC 4.2.1.46). Catalysed by dTDP-glucose 4,6-dehydratase: TEGAF0_10870, rmlB (TEGAF0_22730).
3) dTDP-4-oxo-6-deoxy-D-glucose <=> dTDP-4-dehydro-beta-L-rhamnose (R06514, EC 5.1.3.13). Catalysed by dTDP-4-dehydrorhamnose 3,5-epimerase: TEGAF0_22740.
4) dTDP-4-dehydro-beta-L-rhamnose => dTDP-L-rhamnose. dTDP-L-rhamnose + NADP+ <=> dTDP-4-dehydro-beta-L-rhamnose + NADPH + H+ (R02777, EC 1.1.1.133). Catalysed by dTDP-4-dehydrorhamnose reductase: rmlD (TEGAF0_10860).

Further reactions
  D-Glucose 6-phosphate <=> 1D-myo-Inositol 3-phosphate (R07324, EC 5.5.1.4). Catalysed by myo-inositol-1-phosphate synthase: TEGAF0_04390.
  1D-myo-Inositol 3-phosphate => myo-Inositol. 1D-myo-Inositol 3-phosphate + H2O <=> myo-Inositol + Orthophosphate (R01187, EC 3.1.3.25). Catalysed by myo-inositol-1(or 4)-monophosphatase: hisN (TEGAF0_20680).
  D-Glucose => D-Glucose 6-phosphate. ATP + D-Glucose <=> ADP + D-Glucose 6-phosphate (R00299, EC 2.7.1.2). Catalysed by glucokinase: TEGAF0_01910.

Compounds on the reference map, across all species
D-Glucose; D-Glucose 6-phosphate; D-Glucose 1-phosphate; myo-Inositol; Streptomycin; dTDP-4-dehydro-beta-L-rhamnose; 2,4,6/3,5-Pentahydroxycyclohexanone; dTDP-glucose; Streptidine 6-phosphate; Streptomycin 6-phosphate; 1-Amino-1-deoxy-scyllo-inositol; Dihydrostreptomycin 6-phosphate; 1-Amino-1-deoxy-scyllo-inositol 4-phosphate; 1-Guanidino-1-deoxy-scyllo-inositol 4-phosphate; 1D-1-Guanidino-3-amino-1,3-dideoxy-scyllo-inositol; dTDP-L-rhamnose; dTDP-L-dihydrostreptose; 1D-myo-Inositol 3-phosphate; 1-Guanidino-1-deoxy-scyllo-inositol; 1D-1-Guanidino-1-deoxy-3-dehydro-scyllo-inositol; O-(1->4)-alpha-L-Dihydrostreptosyl-streptidine 6-phosphate; NDP-N-methyl-L-glucosamine; N1-Amidinostreptamine 6-phosphate; dTDP-4-oxo-6-deoxy-D-glucose

Modules complete in this genome
  dTDP-L-Rha biosynthesis, Glc-1P => dTDP-L-Rha (M00793)

Related pathways
  Polyketide sugar unit biosynthesis
